Organism: Mus musculus

Inferred computationally, by protein orthology, from the curated human pathway; names of forms and residue numbers follow that pathway's proteins.

Steps:

Reaction 1: PI3K-containing complexes phosphorylate PIP2 to PIP3
Reaction: ATP [cytosol] + PIP2 [plasma membrane] → PIP3 [plasma membrane] + ADP [cytosol]
Catalyst: PI3K-containing complexes [cytosol], 1-phosphatidylinositol-3-kinase activity (EC 2.7.1.137)
Where:
  PIP2 = 1-phosphatidyl-1D-myo-inositol 4,5-bisphosphate(5-)
  PIP3 = 1-phosphatidyl-1D-myo-inositol 3,4,5-trisphosphate(7-)
  PI3K-containing complexes = any of activated TLR9:PI3K class III, Activated FGFR bound to PI3K, p-Y-IRS1,p-Y-IRS2:PI3K, Active FLT3:GRB2:p-Y-GAB2:PIK3R1
  activated TLR9:PI3K class III = complex of PI3K class III, fl-TLR9:unmethylated CpG DNA
  PI3K class III = complex of PIK3R4, PIK3C3
  fl-TLR9:unmethylated CpG DNA = complex of Unmethylated CpG DNA, 2 TLR9
  Activated FGFR bound to PI3K = complex of PI3K, GRB2 and GAB1 bound to activated FGFR and FRS2-alpha
  PI3K = complex of PI3K-catalytic subunit, PI3K-regulatory subunit
  PI3K-catalytic subunit = any of Pik3ca, PIK3CB
  PI3K-regulatory subunit = any of PIK3R1, PIK3R2
  GRB2 and GAB1 bound to activated FGFR and FRS2-alpha = complex of Activated FGFR:p-FRS2:p-PTPN11, GAB1, GRB2-1
  Activated FGFR:p-FRS2:p-PTPN11 = complex of p-Y542,Y580-PTPN11 (Ptpn11), Activated FGFR:p-FRS2
  p-Y542,Y580-PTPN11 (Ptpn11): with O4'-phospho-L-tyrosine at 542, O4'-phospho-L-tyrosine at 580
  Activated FGFR:p-FRS2 = complex of phospho-Frs2(1-508) {O4'-phospho-L-tyrosine at 436, O4'-phospho-L-tyrosine at 196, O4'-phospho-L-tyrosine at 306, O4'-phospho-L-tyrosine at 349, O4'-phospho-L-tyrosine at 392, O4'-phospho-L-tyrosine at 471}, Activated FGFR
  Activated FGFR = any of Activated FGFR1b homodimer, Activated FGFR1c homodimer, Activated FGFR1c bound to FGF23:Klotho, Activated FGFR2b homodimer bound to FGF, Activated FGFR2c homodimer bound to FGF, Activated FGFR3b homodimer, Activated FGFR3c homodimer, Activated FGFR4 homodimer, Activated FGFR4 bound to FGF19:BetaKlotho
  Activated FGFR1b homodimer = complex of HS, p-8Y-FGFR1b dimer, 2 FGFR1b-binding FGFs
  HS = heparan sulfate
  p-8Y-FGFR1b dimer = complex of 2 p-8Y-FGFR1b (Fgfr1)
  p-8Y-FGFR1b (Fgfr1): with O4'-phospho-L-tyrosine at 463, O4'-phospho-L-tyrosine at 583, O4'-phospho-L-tyrosine at 585, O4'-phospho-L-tyrosine at 653, O4'-phospho-L-tyrosine at 654, O4'-phospho-L-tyrosine at 730, O4'-phospho-L-tyrosine at 766, O4'-phospho-L-tyrosine at 776
  FGFR1b-binding FGFs = any of FGF1, FGF2(143-288) (Fgf2), FGF3, FGF10, FGF22
  Activated FGFR1c homodimer = complex of HS, 2 FGFR1c-binding FGFs, 2 p-8Y-FGFR1c (Fgfr1)
  FGFR1c-binding FGFs = any of FGF1, FGF2(143-288) (Fgf2), FGF4, FGF5-1, FGF6, FGF8-1, Fgf9, FGF17-1, FGF20, GalNAc-T178-FGF23(25-251)
  GalNAc-T178-FGF23(25-251): with O-(N-acetylamino)galactosyl-L-threonine at 178
  p-8Y-FGFR1c (Fgfr1): with O4'-phospho-L-tyrosine at 463, O4'-phospho-L-tyrosine at 583, O4'-phospho-L-tyrosine at 585, O4'-phospho-L-tyrosine at 653, O4'-phospho-L-tyrosine at 654, O4'-phospho-L-tyrosine at 730, O4'-phospho-L-tyrosine at 766, O4'-phospho-L-tyrosine at 776
  Activated FGFR1c bound to FGF23:Klotho = complex of HS, 2 Klotho bound to FGF23, 2 p-8Y-FGFR1c (Fgfr1)
  Klotho bound to FGF23 = complex of FGF23(25-251), Klotho homodimer
  Klotho homodimer = complex of 2 Klotho
  Klotho = any of Membrane-bound Klotho homodimer, Secreted Klotho homodimer
  Membrane-bound Klotho homodimer = complex of 2 KL-1
  Secreted Klotho homodimer = complex of 2 KL-2
  Activated FGFR2b homodimer bound to FGF = any of Activated FGFR2b long homodimer, Activated FGFR2b short homodimer bound to FGF
  Activated FGFR2b long homodimer = complex of HS, 2 p-8Y-FGFR2-3 (Fgfr2), 2 FGFR2b-binding FGFs
  p-8Y-FGFR2-3 (Fgfr2): with O4'-phospho-L-tyrosine at 467, O4'-phospho-L-tyrosine at 587, O4'-phospho-L-tyrosine at 589, O4'-phospho-L-tyrosine at 657, O4'-phospho-L-tyrosine at 658, O4'-phospho-L-tyrosine at 734, O4'-phospho-L-tyrosine at 770, O4'-phospho-L-tyrosine at 780
  FGFR2b-binding FGFs = any of FGF1, FGF3, FGF7, FGF10, FGF22
  Activated FGFR2b short homodimer bound to FGF = complex of HS, 2 FGFR2b-binding FGFs, 2 phospho-Phosphorylated Fibroblast growth factor receptor 2b short (Fgfr2)
  phospho-Phosphorylated Fibroblast growth factor receptor 2b short (Fgfr2): with O4'-phospho-L-tyrosine at 465, O4'-phospho-L-tyrosine at 585, O4'-phospho-L-tyrosine at 587, O4'-phospho-L-tyrosine at 655, O4'-phospho-L-tyrosine at 656, O4'-phospho-L-tyrosine at 732, O4'-phospho-L-tyrosine at 768, O4'-phospho-L-tyrosine at 777
  Activated FGFR2c homodimer bound to FGF = any of Activated FGFR2c long homodimer, Activated FGFR2c short homodimer bound to FGF
  Activated FGFR2c long homodimer = complex of HS, 2 FGFR2c-binding FGFs, 2 p-8Y-FGFR2c long (Fgfr2)
  FGFR2c-binding FGFs = any of FGF1, FGF2(143-288) (Fgf2), FGF4, FGF5-1, FGF6, FGF8-1, Fgf9, FGF16, FGF17-1, FGF18, FGF20, GalNAc-T178-FGF23(25-251)
  p-8Y-FGFR2c long (Fgfr2): with O4'-phospho-L-tyrosine at 466, O4'-phospho-L-tyrosine at 586, O4'-phospho-L-tyrosine at 588, O4'-phospho-L-tyrosine at 656, O4'-phospho-L-tyrosine at 657, O4'-phospho-L-tyrosine at 733, O4'-phospho-L-tyrosine at 769, O4'-phospho-L-tyrosine at 779
  Activated FGFR2c short homodimer bound to FGF = complex of HS, 2 FGFR2c-binding FGFs, 2 p-8Y-FGFR2-5 (Fgfr2)
  p-8Y-FGFR2-5 (Fgfr2): with O4'-phospho-L-tyrosine at 464, O4'-phospho-L-tyrosine at 584, O4'-phospho-L-tyrosine at 586, O4'-phospho-L-tyrosine at 654, O4'-phospho-L-tyrosine at 655, O4'-phospho-L-tyrosine at 731, O4'-phospho-L-tyrosine at 767, O4'-phospho-L-tyrosine at 777
  Activated FGFR3b homodimer = complex of HS, 2 p-6Y-FGFR3b (Fgfr3), 2 FGFR3b-binding FGFs
  p-6Y-FGFR3b (Fgfr3): with O4'-phospho-L-tyrosine at 579, O4'-phospho-L-tyrosine at 649, O4'-phospho-L-tyrosine at 650, O4'-phospho-L-tyrosine at 726, O4'-phospho-L-tyrosine at 762, O4'-phospho-L-tyrosine at 772
  FGFR3b-binding FGFs = any of FGF1, FGF8-1, Fgf9, FGF17-1, FGF18, FGF20
  Activated FGFR3c homodimer = complex of HS, 2 p-6Y-FGFR3c (Fgfr3), 2 FGFR3c-binding FGFs
  p-6Y-FGFR3c (Fgfr3): with O4'-phospho-L-tyrosine at 577, O4'-phospho-L-tyrosine at 647, O4'-phospho-L-tyrosine at 648, O4'-phospho-L-tyrosine at 724, O4'-phospho-L-tyrosine at 760, O4'-phospho-L-tyrosine at 770
  FGFR3c-binding FGFs = any of FGF1, FGF2(143-288) (Fgf2), FGF4, FGF5-1, FGF8-1, Fgf9, FGF16, FGF17-1, FGF18, FGF20, GalNAc-T178-FGF23(25-251)
  Activated FGFR4 homodimer = complex of 2 FGFR4-binding FGFs, HS, 2 p-5Y-FGFR4 (Fgfr4)
  FGFR4-binding FGFs = any of FGF1, FGF2(143-288) (Fgf2), FGF4, FGF6, FGF8-1, Fgf9, FGF16, FGF17-1, FGF18, Fgf15, FGF20, GalNAc-T178-FGF23(25-251)
  p-5Y-FGFR4 (Fgfr4): with O4'-phospho-L-tyrosine at 643, O4'-phospho-L-tyrosine at 642, O4'-phospho-L-tyrosine at 719, O4'-phospho-L-tyrosine at 754, O4'-phospho-L-tyrosine at 764
  Activated FGFR4 bound to FGF19:BetaKlotho = complex of 2 KLB, 2 Fgf15, 2 p-5Y-FGFR4 (Fgfr4)
  p-Y-IRS1,p-Y-IRS2:PI3K = complex of PI3K, p-Y-IRS1,p-Y-IRS2
  p-Y-IRS1,p-Y-IRS2 = any of phospho-Irs1 {O4'-phospho-L-tyrosine}, phospho-Irs2
  phospho-Irs2: with O4'-phospho-L-tyrosine
  Active FLT3:GRB2:p-Y-GAB2:PIK3R1 = complex of Active FLT3:GRB2:p-Y-GAB2, PIK3R1
  Active FLT3:GRB2:p-Y-GAB2 = complex of phospho-Gab2 {O4'-phospho-L-tyrosine}, Active FLT3: GRB2
  Active FLT3: GRB2 = complex of GRB2-1, Active FLT3
  Active FLT3 = complex of FLT3LG dimer, 2 phospho-Autophosphorylated FLT3 (Flt3)
  FLT3LG dimer = complex of 2 FLT3LG
  phospho-Autophosphorylated FLT3 (Flt3): with O4'-phospho-L-tyrosine at 589, O4'-phospho-L-tyrosine at 591, O4'-phospho-L-tyrosine at 599, O4'-phospho-L-tyrosine at 768, O4'-phospho-L-tyrosine at 955, O4'-phospho-L-tyrosine at 969
PMID: 7543144, 16847462, 21827948, 1381348, 12660731, 19805105
Follows, from another pathway: Rab5-mediated recruitment of class III PI3K to TLR9; p-Y-IRS1,p-Y-IRS2 bind PI3K
Leads on, in another pathway, to: PDPK1 binds PIP3; AKT2 binds PIP3

Members (sub-pathways included) (44): Akt2, Fgf1, Fgf10, Fgf15, Fgf16, Fgf17, Fgf18, Fgf2, Fgf20, Fgf22, Fgf23, Fgf3, Fgf4, Fgf5, Fgf6, Fgf7, Fgf8, Fgf9, Fgfr1, Fgfr2, Fgfr3, Fgfr4, Flt3, Flt3l, Frs2, Gab1, Gab2, Grb2, Irs1, Irs2, Kl, Klb, Pde3b, Pdpk1, Pik3c3, Pik3ca, Pik3cb, Pik3r1, Pik3r2, Pik3r4, Ptpn11, Them4, Tlr9, Trib3

These steps make up the pathway: PI3K Cascade
Reactome R-MMU-109704

Part of: IRS-mediated signalling
Child pathways:
- Activation of PKB
- PKB-mediated events

PMID: 15209377